Solute transport > carrier-mediated transport > DMT superfamily > nucleobase cation transporter (UPS)
Asparagus officinalis, MapMan bin assignment (PLAZA 5.0)

Identifier: 24.2.1.2
Parent bin: Solute transport > carrier-mediated transport > DMT superfamily

Genes assigned to this bin (1):
- evm.TU.AsparagusV1_03.2480.V1.1
